A KEGG organism pathway
Organism: Tolumonas auensis (Prokaryotes > Bacteria > other Gammaproteobacteria > Tolumonas)
Genes are placed on KEGG's reference pathway by orthology. The organism may not use every step.

Reactions:
- UDP-N-acetyl-alpha-D-glucosamine => UDP-N-acetyl-3-(1-carboxyvinyl)-D-glucosamine. Phosphoenolpyruvate + UDP-N-acetyl-alpha-D-glucosamine <=> UDP-N-acetyl-3-(1-carboxyvinyl)-D-glucosamine + Orthophosphate (R00660, EC 2.5.1.7). Catalysed by UDP-N-acetylglucosamine 1-carboxyvinyltransferase: Tola_2926.
- UDP-N-acetyl-3-(1-carboxyvinyl)-D-glucosamine => UDP-N-acetylmuramate. UDP-N-acetylmuramate + NAD+ <=> UDP-N-acetyl-3-(1-carboxyvinyl)-D-glucosamine + NADH + H+ (R03191, EC 1.3.1.98). Catalysed by UDP-N-acetylmuramate dehydrogenase: Tola_2793.
- UDP-N-acetylmuramate => UDP-N-acetylmuramoyl-L-alanine. ATP + UDP-N-acetylmuramate + L-Alanine <=> ADP + Orthophosphate + UDP-N-acetylmuramoyl-L-alanine (R03193, EC 6.3.2.8). Catalysed by UDP-N-acetylmuramate--alanine ligase: Tola_0526.
- UDP-N-acetylmuramoyl-L-alanine => UDP-N-acetylmuramoyl-L-alanyl-D-glutamate. ATP + UDP-N-acetylmuramoyl-L-alanine + D-Glutamate <=> ADP + Orthophosphate + UDP-N-acetylmuramoyl-L-alanyl-D-glutamate (R02783, EC 6.3.2.9). Catalysed by UDP-N-acetylmuramoylalanine--D-glutamate ligase: Tola_0523.
- UDP-N-acetylmuramoyl-L-alanyl-gamma-D-glutamyl-L-lysine + D-Alanyl-D-alanine => UDPMurNAc(oyl-L-Ala-D-gamma-Glu-L-Lys-D-Ala-D-Ala). ATP + UDP-N-acetylmuramoyl-L-alanyl-gamma-D-glutamyl-L-lysine + D-Alanyl-D-alanine <=> ADP + Orthophosphate + UDPMurNAc(oyl-L-Ala-D-gamma-Glu-L-Lys-D-Ala-D-Ala) (R04573, EC 6.3.2.10). Catalysed by UDP-N-acetylmuramoyl-tripeptide--D-alanyl-D-alanine ligase: Tola_0521.
- UDPMurNAc(oyl-L-Ala-D-gamma-Glu-L-Lys-D-Ala-D-Ala) + di-trans,poly-cis-Undecaprenyl phosphate => MurAc(oyl-L-Ala-D-gamma-Glu-L-Lys-D-Ala-D-Ala)-diphospho-undecaprenol. UDPMurNAc(oyl-L-Ala-D-gamma-Glu-L-Lys-D-Ala-D-Ala) + di-trans,poly-cis-Undecaprenyl phosphate <=> UMP + MurAc(oyl-L-Ala-D-gamma-Glu-L-Lys-D-Ala-D-Ala)-diphospho-undecaprenol (R05629, EC 2.7.8.13). Catalysed by phospho-N-acetylmuramoyl-pentapeptide-transferase: Tola_0522.
- MurAc(oyl-L-Ala-D-gamma-Glu-L-Lys-D-Ala-D-Ala)-diphospho-undecaprenol => Undecaprenyl-diphospho-N-acetylmuramoyl-(N-acetylglucosamine)-L-alanyl-gamma-D-glutamyl-L-lysyl-D-alanyl-D-alanine. MurAc(oyl-L-Ala-D-gamma-Glu-L-Lys-D-Ala-D-Ala)-diphospho-undecaprenol + UDP-N-acetyl-alpha-D-glucosamine <=> Undecaprenyl-diphospho-N-acetylmuramoyl-(N-acetylglucosamine)-L-alanyl-gamma-D-glutamyl-L-lysyl-D-alanyl-D-alanine + UDP (R05662, EC 2.4.1.227). Catalysed by UDP-N-acetylglucosamine--N-acetylmuramyl-(pentapeptide) pyrophosphoryl-undecaprenol N-acetylglucosamine transferase: Tola_0525.
- UDP-N-acetylmuramoyl-L-alanyl-D-glutamate => UDP-N-acetylmuramoyl-L-alanyl-gamma-D-glutamyl-meso-2,6-diaminopimelate. ATP + UDP-N-acetylmuramoyl-L-alanyl-D-glutamate + meso-2,6-Diaminoheptanedioate <=> ADP + Orthophosphate + UDP-N-acetylmuramoyl-L-alanyl-gamma-D-glutamyl-meso-2,6-diaminopimelate (R02788, EC 6.3.2.13). Catalysed by UDP-N-acetylmuramoyl-L-alanyl-D-glutamate--2,6-diaminopimelate ligase: Tola_0520.
- UDP-N-acetylmuramoyl-L-alanyl-gamma-D-glutamyl-meso-2,6-diaminopimelate + D-Alanyl-D-alanine => UDP-N-acetylmuramoyl-L-alanyl-D-glutamyl-6-carboxy-L-lysyl-D-alanyl-D-alanine. ATP + UDP-N-acetylmuramoyl-L-alanyl-gamma-D-glutamyl-meso-2,6-diaminopimelate + D-Alanyl-D-alanine <=> ADP + Orthophosphate + UDP-N-acetylmuramoyl-L-alanyl-D-glutamyl-6-carboxy-L-lysyl-D-alanyl-D-alanine (R04617, EC 6.3.2.10). Catalysed by UDP-N-acetylmuramoyl-tripeptide--D-alanyl-D-alanine ligase: Tola_0521.
- UDP-N-acetylmuramoyl-L-alanyl-D-glutamyl-6-carboxy-L-lysyl-D-alanyl-D-alanine + di-trans,poly-cis-Undecaprenyl phosphate => Undecaprenyl-diphospho-N-acetylmuramoyl-L-alanyl-D-glutamyl-meso-2,6-diaminopimeloyl-D-alanyl-D-alanine. UDP-N-acetylmuramoyl-L-alanyl-D-glutamyl-6-carboxy-L-lysyl-D-alanyl-D-alanine + di-trans,poly-cis-Undecaprenyl phosphate <=> UMP + Undecaprenyl-diphospho-N-acetylmuramoyl-L-alanyl-D-glutamyl-meso-2,6-diaminopimeloyl-D-alanyl-D-alanine (R05630, EC 2.7.8.13). Catalysed by phospho-N-acetylmuramoyl-pentapeptide-transferase: Tola_0522.
- Undecaprenyl-diphospho-N-acetylmuramoyl-L-alanyl-D-glutamyl-meso-2,6-diaminopimeloyl-D-alanyl-D-alanine => Undecaprenyl-diphospho-N-acetylmuramoyl-(N-acetylglucosamine)-L-alanyl-D-glutamyl-meso-2,6-diaminopimeloyl-D-alanyl-D-alanine. Undecaprenyl-diphospho-N-acetylmuramoyl-L-alanyl-D-glutamyl-meso-2,6-diaminopimeloyl-D-alanyl-D-alanine + UDP-N-acetyl-alpha-D-glucosamine <=> Undecaprenyl-diphospho-N-acetylmuramoyl-(N-acetylglucosamine)-L-alanyl-D-glutamyl-meso-2,6-diaminopimeloyl-D-alanyl-D-alanine + UDP (R05032, EC 2.4.1.227). Catalysed by UDP-N-acetylglucosamine--N-acetylmuramyl-(pentapeptide) pyrophosphoryl-undecaprenol N-acetylglucosamine transferase: Tola_0525.
- UDP-N-acetyl-3-(1-carboxyvinyl)-D-glucosamine => UDP-N-acetylmuramate. UDP-N-acetylmuramate + NADP+ <=> UDP-N-acetyl-3-(1-carboxyvinyl)-D-glucosamine + NADPH + H+ (R03192, EC 1.3.1.98). Catalysed by UDP-N-acetylmuramate dehydrogenase: Tola_2793.
- D-Alanine <=> D-Alanyl-D-alanine. ATP + 2 D-Alanine <=> ADP + Orthophosphate + D-Alanyl-D-alanine (R01150, EC 6.3.2.4). Catalysed by D-alanine-D-alanine ligase: Tola_0232.
- trans,trans-Farnesyl diphosphate => di-trans,poly-cis-Undecaprenyl diphosphate. trans,trans-Farnesyl diphosphate + 8 Isopentenyl diphosphate <=> di-trans,poly-cis-Undecaprenyl diphosphate + 8 Diphosphate (R06447, EC 2.5.1.31). Catalysed by undecaprenyl diphosphate synthase: Tola_2107.
- di-trans,poly-cis-Undecaprenyl diphosphate => di-trans,poly-cis-Undecaprenyl phosphate. di-trans,poly-cis-Undecaprenyl diphosphate + H2O <=> di-trans,poly-cis-Undecaprenyl phosphate + Orthophosphate (R05627, EC 3.6.1.27). Catalysed by undecaprenyl-diphosphatase: Tola_0327; undecaprenyl-diphosphatase: Tola_0609.

Other genes on the map:
- Tola_0519: Peptidoglycan glycosyltransferase [K03587; EC 3.4.16.4]
- Tola_0524: cell division protein FtsW [K03588; EC 2.4.99.28]
- Tola_1081: peptidoglycan glycosyltransferase [K03814; EC 2.4.99.28]
- Tola_0792: penicillin-binding protein 1B [K05365; EC 2.4.99.28, 3.4.16.4]
- Tola_2622: penicillin-binding protein 1A [K05366; EC 2.4.99.28, 3.4.16.4]
- Tola_2828: penicillin-binding protein 2 [K05515; EC 3.4.16.4]
- Tola_2829: rod shape-determining protein RodA [K05837; EC 2.4.99.28]
- Tola_2833: serine-type D-Ala-D-Ala carboxypeptidase (penicillin-binding protein 5/6) [K07258; EC 3.4.16.4]
- Tola_2688: serine-type D-Ala-D-Ala carboxypeptidase/endopeptidase (penicillin-binding protein 4) [K07259; EC 3.4.16.4, 3.4.21.-]

Name of this pathway: Peptidoglycan biosynthesis - Tolumonas auensis
KEGG pathway tau00550
Class: Metabolism > Glycan biosynthesis and metabolism

Peptidoglycan is a macromolecule made of long aminosugar strands cross-linked by short peptides. It forms the cell wall in bacteria surrounding the cytoplasmic membrane. The glycan strands are typically comprised of repeating N-acetylglucosamine (GlcNAc) and N-acetylmuramic acid (MurNAc) disaccharides. Each MurNAc is linked to a peptide of three to five amino acid residues. Disaccharide subunits are first assembled on the cytoplasmic side of the bacterial membrane on a polyisoprenoid anchor (lipid I and II). Polymerization of disaccharide subunits by transglycosylases and cross-linking of glycan strands by transpeptidases occur on the other side of the membrane. Bacterial cell wall biosynthesis inhibitors form a major class of antibiotics.
